Protoporphyrin-IX biosynthesis in Neolewinella aquimaris

Class: Porphyrin-containing compound metabolism. Proteins placed by automatic annotation (unreviewed entries).

Sub-pathway: 5-aminolevulinate from L-glutamyl-tRNA(Glu)
Step 1 of 2: glutamyl-tRNA reductase (EC 1.2.1.70). Genes: hemA (GGR28_002619, A0A840E8F2)
  (S)-4-amino-5-oxopentanoate + tRNA(Glu) + NADP(+) = L-glutamyl-tRNA(Glu) + NADPH + H(+) [RHEA:12344]
Step 2 of 2: glutamate-1-semialdehyde 2,1-aminomutase (EC 5.4.3.8). Genes: hemL (GGR28_003679, A0A840EGM3)
  (S)-4-amino-5-oxopentanoate = 5-aminolevulinate [RHEA:14265]

Sub-pathway: coproporphyrinogen-III from 5-aminolevulinate
Step 1 of 4: porphobilinogen synthase (EC 4.2.1.24). Genes: GGR28_003530 (A0A840E6U3)
  2 5-aminolevulinate = porphobilinogen + 2 H2O + H(+) [RHEA:24064]
Step 4 of 4: uroporphyrinogen decarboxylase (EC 4.1.1.37). Genes: hemE (GGR28_000356, A0A840E226)
  uroporphyrinogen III + 4 H(+) = coproporphyrinogen III + 4 CO2 [RHEA:19865]

Sub-pathway: protoporphyrinogen-IX from coproporphyrinogen-III (AdoMet route)
Step 1 of 1: coproporphyrinogen dehydrogenase (EC 1.3.98.3). Genes: GGR28_001705 (A0A840EAP8)
  coproporphyrinogen III + 2 S-adenosyl-L-methionine = protoporphyrinogen IX + 2 5'-deoxyadenosine + 2 L-methionine + 2 CO2 [RHEA:15425]

Sub-pathway: protoporphyrin-IX from protoporphyrinogen-IX
Step 1 of 1. Genes: GGR28_001853 (A0A840E5J8)
  protoporphyrinogen IX + 3 A = protoporphyrin IX + 3 AH2 [RHEA:62000]
